# Thermoplasma volcanium GSS1

Carbohydrate-active enzymes of this genome, by CAZy family (locus or protein name [GenBank protein]).
Taxonomy ID: 273116
Lineage: cellular organisms; Archaea; Methanobacteriati; Thermoplasmatota; Thermoplasmata; Thermoplasmatales; Thermoplasmataceae; Thermoplasma; Thermoplasma volcanium
Glycoside Hydrolases (GH) in 9 proteins; GlycosylTransferases (GT) in 25 proteins

GH1
  multi-functionnal β-glucosidase and β-galactosidase (TVG0691226) [BAB59827.1]
GH5
  TVG0696003 [BAB59829.1]
GH13
  maltogenic α-amylase (TpMA;TVG0226058) [BAB59359.1]
GH15
  TVG0415361 [BAB59570.1]
  trehalase (Tvn1315; TVG1381191) [NP_111834.1]
GH31
  TVG1365594 [BAB60467.1]
GH38
  TVG0218327 [BAB59351.1]
GH57
  α-amylase (TVG0421416) [BAB59573.1]
GH133
  TVG0419177 [BAB59571.1]
GT2
  TVG1453486 (TVN1381) [BAB60549.1]
  TVG1005578 [NP_111473.1]
  TVG0892969 [BAB60018.1]
  glycosyl transferase(TVG0537452) [BAB59689.1]
  TVG0232268 [BAB59366.1]
  TVG0099129 [BAB59236.1]
  TVG0916684 [BAB60039.1]
  TVG0953267 [BAB60066.1]
  TVG0935209 [BAB60054.1]
  TVG0922748 [BAB60044.1]
  TVG0910396 [BAB60035.1]
  TVG0900412 [BAB60024.1]
  TVN0871 (probable fragment) [BAB60026.1]
  TVG0887952 [BAB60010.1]
GT4
  TVG0895451 [BAB60020.1]
  TVG0512809 [BAB59664.1]
  TVG0420283 [BAB59572.1]
  TVG0934671 [BAB60051.1]
  TVG0917701 [BAB60040.1]
  TVG0904250 (fragment) [NP_111391.1]
  TVG0893971 [BAB60019.1]
  TVG0911574 [BAB60036.1]
GT20
  TVG1319114 [BAB60419.1]
GT66
  TVG1271204 [BAB60377.1]
GTnc
  TVG0609673 [NP_111136.1]